Organism: Lupinus albus
Source: MapMan bin assignment (PLAZA 5.0)

Genes assigned to this bin (3):
- Lalb_Chr09g0325361
- Lalb_Chr16g0380961
- Lalb_Chr05g0215681

MapMan bin: Protein homeostasis > ubiquitin-proteasome system > 26S proteasome > 19S regulatory particle > non-ATPase components > regulatory component RPN9
Identifier: 19.2.5.2.2.8
Parent bin: Protein homeostasis > ubiquitin-proteasome system > 26S proteasome > 19S regulatory particle > non-ATPase components
